acyl-CoA synthetase pathway

Organism: Sorghum bicolor
Source: SorghumCyc 1.0.1 (computationally predicted pathway/genome database)

Steps:
1. a fatty acid + coenzyme A + ATP => a fatty acyl CoA + diphosphate + AMP (EC 6.2.1.3; RXN-7904)
   enzyme: acyl-CoA synthetase long-chain family member 3, putative, expressed, encoded by Sb10g003970.1 (SB10G003970.1), Sb09g002640.2 (SB09G002640.2), Sb09g002640.1 (SB09G002640.1), Sb08g004330.2 (SB08G004330.2), Sb08g004330.1 (SB08G004330.1), Sb08g001010.1 (SB08G001010.1), Sb06g031250.1 (SB06G031250.1), Sb05g021840.1 (SB05G021840.1), Sb05g004500.1 (SB05G004500.1), Sb05g002770.1 (SB05G002770.1), Sb05g001740.3 (SB05G001740.3), Sb05g001740.2 (SB05G001740.2), Sb05g001740.1 (SB05G001740.1), Sb03g031270.2 (SB03G031270.2), Sb03g031270.1 (SB03G031270.1), Sb03g029880.1 (SB03G029880.1)

Genes (16): Sb10g003970.1, Sb09g002640.2, Sb09g002640.1, Sb08g004330.2, Sb08g004330.1, Sb08g001010.1, Sb06g031250.1, Sb05g021840.1, Sb05g004500.1, Sb05g002770.1, Sb05g001740.3, Sb05g001740.2, Sb05g001740.1, Sb03g031270.2, Sb03g031270.1, Sb03g029880.1

Identifier: PWY-5143
Synonyms: fatty acid activation
Pathway class: Fatty Acids and Lipids
Linked pathways: a fatty acyl CoA -> very long chain fatty acid biosynthesis -> epicuticular wax biosynthesis -> sphingolipid biosynthesis (plants) -> triacylglycerol biosynthesis; a -> fatty -> acid -> triacylglycerol degradation -> acyl-ACP thioesterase pathway
Expected taxonomic range: Embryophyta
Evidence: computational
